Organism: Amaranthus hypochondriacus
Source: PlantRegMap
Method: promoter scan with the factor's binding motif, no further support

Genes with the motif in their promoter (1045):
AHYPO_007934, AHYPO_018260, AHYPO_009620, AHYPO_014755, AHYPO_008830, AHYPO_013426, AHYPO_013751, AHYPO_000255, AHYPO_016169, AHYPO_010369, AHYPO_022979, AHYPO_016194, AHYPO_020157, AHYPO_007615, AHYPO_011088, AHYPO_010122, AHYPO_017368, AHYPO_004245, AHYPO_017733, AHYPO_004137, AHYPO_003750, AHYPO_007265, AHYPO_001903, AHYPO_004827, AHYPO_007041,
AHYPO_011060, AHYPO_013311, AHYPO_007162, AHYPO_014548, AHYPO_012860, AHYPO_002720, AHYPO_011849, AHYPO_007960, AHYPO_009299, AHYPO_019063, AHYPO_004425, AHYPO_007692, AHYPO_019210, AHYPO_021427, AHYPO_004224, AHYPO_017534, AHYPO_016369, AHYPO_006670, AHYPO_008252, AHYPO_006951, AHYPO_007114, AHYPO_015438, AHYPO_021412, AHYPO_003953, AHYPO_002394,
AHYPO_002709, AHYPO_018840, AHYPO_019114, AHYPO_006622, AHYPO_015128, AHYPO_009785, AHYPO_013142, AHYPO_012970, AHYPO_019226, AHYPO_000195, AHYPO_001445, AHYPO_004964, AHYPO_013974, AHYPO_021892, AHYPO_008197, AHYPO_010934, AHYPO_009612, AHYPO_016823, AHYPO_014758, AHYPO_004467, AHYPO_015180, AHYPO_011049, AHYPO_000408, AHYPO_003734, AHYPO_015336,
AHYPO_010658, AHYPO_006879, AHYPO_011591, AHYPO_001806, AHYPO_001980, AHYPO_015390, AHYPO_006283, AHYPO_004949, AHYPO_017549, AHYPO_007566, AHYPO_001916, AHYPO_017036, AHYPO_010891, AHYPO_006029, AHYPO_018965, AHYPO_016577, AHYPO_002154, AHYPO_014532, AHYPO_009869, AHYPO_012980, AHYPO_007563, AHYPO_007523, AHYPO_008581, AHYPO_007096, AHYPO_013475,
AHYPO_012257, AHYPO_013798, AHYPO_009435, AHYPO_001357, AHYPO_007178, AHYPO_009748, AHYPO_009200, AHYPO_019364, AHYPO_000800, AHYPO_018636, AHYPO_016524, AHYPO_000935, AHYPO_022166, AHYPO_016449, AHYPO_003774, AHYPO_022732, AHYPO_008949, AHYPO_002349, AHYPO_004183, AHYPO_015373, AHYPO_013939, AHYPO_012330, AHYPO_008099, AHYPO_020257, AHYPO_015135,
AHYPO_015964, AHYPO_017161, AHYPO_011354, AHYPO_011907, AHYPO_001283, AHYPO_010977, AHYPO_002464, AHYPO_006298, AHYPO_008399, AHYPO_021638, AHYPO_018413, AHYPO_020863, AHYPO_003916, AHYPO_020732, AHYPO_021802, AHYPO_019454, AHYPO_016687, AHYPO_011037, AHYPO_011537, AHYPO_022004, AHYPO_006169, AHYPO_013341, AHYPO_022157, AHYPO_003535, AHYPO_022842,
AHYPO_001745, AHYPO_020117, AHYPO_006201, AHYPO_004996, AHYPO_002277, AHYPO_006751, AHYPO_020315, AHYPO_015568, AHYPO_019705, AHYPO_005032, AHYPO_019085, AHYPO_016018, AHYPO_020527, AHYPO_004254, AHYPO_018463, AHYPO_011798, AHYPO_016005, AHYPO_016501, AHYPO_013571, AHYPO_018396, AHYPO_007794, AHYPO_005432, AHYPO_022911, AHYPO_022427, AHYPO_013506,
AHYPO_016457, AHYPO_013851, AHYPO_004167, AHYPO_018996, AHYPO_011521, AHYPO_003858, AHYPO_016537, AHYPO_003008, AHYPO_010232, AHYPO_005806, AHYPO_000057, AHYPO_002421, AHYPO_016266, AHYPO_006674, AHYPO_016115, AHYPO_017702, AHYPO_014670, AHYPO_018552, AHYPO_014880, AHYPO_022751, AHYPO_007310, AHYPO_019281, AHYPO_000528, AHYPO_016822, AHYPO_016302,
AHYPO_007534, AHYPO_004599, AHYPO_001304, AHYPO_002093, AHYPO_000654, AHYPO_010518, AHYPO_010290, AHYPO_000934, AHYPO_005303, AHYPO_018671, AHYPO_004126, AHYPO_022758, AHYPO_002427, AHYPO_001804, AHYPO_014558, AHYPO_007967, AHYPO_017263, AHYPO_019105, AHYPO_008503, AHYPO_005935, AHYPO_013452, AHYPO_005480, AHYPO_007271, AHYPO_019896, AHYPO_020180,
AHYPO_015369, AHYPO_021866, AHYPO_004951, AHYPO_015404, AHYPO_005983, AHYPO_012639, AHYPO_011539, AHYPO_005326, AHYPO_001859, AHYPO_002299, AHYPO_009137, AHYPO_021296, AHYPO_022502, AHYPO_006567, AHYPO_015863, AHYPO_008622, AHYPO_007363, AHYPO_010138, AHYPO_012723, AHYPO_010110, AHYPO_013724, AHYPO_010740, AHYPO_009191, AHYPO_011404, AHYPO_001050,
AHYPO_020399, AHYPO_020979, AHYPO_003878, AHYPO_005477, AHYPO_017504, AHYPO_002253, AHYPO_008407, AHYPO_008862, AHYPO_016301, AHYPO_005437, AHYPO_001558, AHYPO_006632, AHYPO_006528, AHYPO_001741, AHYPO_004749, AHYPO_001598, AHYPO_003976, AHYPO_002483, AHYPO_007701, AHYPO_017347, AHYPO_005412, AHYPO_005427, AHYPO_018277, AHYPO_001588, AHYPO_015144,
AHYPO_019282, AHYPO_008699, AHYPO_012898, AHYPO_012721, AHYPO_022629, AHYPO_013765, AHYPO_017332, AHYPO_011003, AHYPO_012452, AHYPO_010136, AHYPO_019350, AHYPO_005465, AHYPO_002849, AHYPO_009377, AHYPO_002878, AHYPO_003702, AHYPO_000192, AHYPO_018833, AHYPO_022239, AHYPO_015066, AHYPO_016997, AHYPO_014639, AHYPO_009434, AHYPO_007049, AHYPO_020975,
AHYPO_012493, AHYPO_020634, AHYPO_000114, AHYPO_002751, AHYPO_000248, AHYPO_002918, AHYPO_009140, AHYPO_014141, AHYPO_013179, AHYPO_007698, AHYPO_019034, AHYPO_003544, AHYPO_001149, AHYPO_008577, AHYPO_012931, AHYPO_009407, AHYPO_006221, AHYPO_007340, AHYPO_009821, AHYPO_000402, AHYPO_002930, AHYPO_017818, AHYPO_009208, AHYPO_011585, AHYPO_021589,
AHYPO_009715, AHYPO_020901, AHYPO_001622, AHYPO_004687, AHYPO_002194, AHYPO_000055, AHYPO_020445, AHYPO_000598, AHYPO_009321, AHYPO_007573, AHYPO_015411, AHYPO_017457, AHYPO_000160, AHYPO_007614, AHYPO_017074, AHYPO_021887, AHYPO_001315, AHYPO_011685, AHYPO_009439, AHYPO_005352, AHYPO_012653, AHYPO_015705, AHYPO_009626, AHYPO_014902, AHYPO_015510,
AHYPO_008939, AHYPO_002763, AHYPO_002742, AHYPO_003758, AHYPO_009020, AHYPO_018861, AHYPO_001049, AHYPO_005533, AHYPO_011160, AHYPO_014733, AHYPO_007637, AHYPO_011861, AHYPO_004834, AHYPO_016084, AHYPO_004555, AHYPO_010108, AHYPO_003348, AHYPO_011487, AHYPO_002624, AHYPO_012327, AHYPO_010307, AHYPO_001166, AHYPO_020364, AHYPO_004131, AHYPO_019952,
AHYPO_004172, AHYPO_011921, AHYPO_005369, AHYPO_018630, AHYPO_021739, AHYPO_020881, AHYPO_002291, AHYPO_015216, AHYPO_010858, AHYPO_009350, AHYPO_011747, AHYPO_021122, AHYPO_001729, AHYPO_000376, AHYPO_019748, AHYPO_002480, AHYPO_000441, AHYPO_004001, AHYPO_009230, AHYPO_006662, AHYPO_008159, AHYPO_010111, AHYPO_014793, AHYPO_018767, AHYPO_003227,
AHYPO_010436, AHYPO_011173, AHYPO_011955, AHYPO_013854, AHYPO_019550, AHYPO_011392, AHYPO_019194, AHYPO_022746, AHYPO_005201, AHYPO_008320, AHYPO_020037, AHYPO_014689, AHYPO_009013, AHYPO_005623, AHYPO_012799, AHYPO_017301, AHYPO_021443, AHYPO_000694, AHYPO_018476, AHYPO_008630, AHYPO_018189, AHYPO_003104, AHYPO_003651, AHYPO_001141, AHYPO_009484,
AHYPO_002655, AHYPO_014479, AHYPO_021995, AHYPO_014958, AHYPO_016117, AHYPO_019668, AHYPO_010207, AHYPO_011680, AHYPO_017229, AHYPO_016912, AHYPO_021839, AHYPO_002344, AHYPO_005058, AHYPO_014516, AHYPO_017846, AHYPO_009380, AHYPO_006946, AHYPO_014057, AHYPO_008829, AHYPO_021393, AHYPO_010227, AHYPO_020681, AHYPO_021842, AHYPO_007625, AHYPO_000897,
AHYPO_007817, AHYPO_010848, AHYPO_006586, AHYPO_009190, AHYPO_012210, AHYPO_018314, AHYPO_010265, AHYPO_016966, AHYPO_015016, AHYPO_010304, AHYPO_014262, AHYPO_019362, AHYPO_012191, AHYPO_010516, AHYPO_011036, AHYPO_012764, AHYPO_002380, AHYPO_000163, AHYPO_006907, AHYPO_002041, AHYPO_015475, AHYPO_017637, AHYPO_005924, AHYPO_012274, AHYPO_010182,
AHYPO_022566, AHYPO_007450, AHYPO_018841, AHYPO_000159, AHYPO_007426, AHYPO_002810, AHYPO_000843, AHYPO_003163, AHYPO_019708, AHYPO_014209, AHYPO_003871, AHYPO_015154, AHYPO_013378, AHYPO_009426, AHYPO_006083, AHYPO_008090, AHYPO_007968, AHYPO_015590, AHYPO_008660, AHYPO_004720, AHYPO_020129, AHYPO_019371, AHYPO_005148, AHYPO_011455, AHYPO_004335,
AHYPO_004085, AHYPO_000658, AHYPO_017899, AHYPO_002190, AHYPO_019473, AHYPO_015992, AHYPO_008600, AHYPO_019439, AHYPO_020518, AHYPO_022221, AHYPO_010906, AHYPO_003328, AHYPO_001333, AHYPO_019979, AHYPO_006656, AHYPO_022983, AHYPO_011489, AHYPO_017548, AHYPO_004914, AHYPO_022567, AHYPO_017507, AHYPO_008309, AHYPO_006824, AHYPO_007427, AHYPO_012667,
AHYPO_018511, AHYPO_007695, AHYPO_006287, AHYPO_009707, AHYPO_014865, AHYPO_020716, AHYPO_004479, AHYPO_006838, AHYPO_013295, AHYPO_000836, AHYPO_009262, AHYPO_015421, AHYPO_008654, AHYPO_012865, AHYPO_000097, AHYPO_020134, AHYPO_003148, AHYPO_017276, AHYPO_015217, AHYPO_004395, AHYPO_016517, AHYPO_000963, AHYPO_019310, AHYPO_003502, AHYPO_007386,
AHYPO_013787, AHYPO_002151, AHYPO_011970, AHYPO_013005, AHYPO_009164, AHYPO_017430, AHYPO_006170, AHYPO_017903, AHYPO_016955, AHYPO_014658, AHYPO_012190, AHYPO_020074, AHYPO_006079, AHYPO_015074, AHYPO_022379, AHYPO_012539, AHYPO_007442, AHYPO_015910, AHYPO_006886, AHYPO_021660, AHYPO_013334, AHYPO_016511, AHYPO_000175, AHYPO_015826, AHYPO_002770,
AHYPO_009753, AHYPO_012543, AHYPO_019778, AHYPO_008354, AHYPO_011319, AHYPO_002613, AHYPO_006123, AHYPO_005464, AHYPO_002079, AHYPO_016815, AHYPO_015770, AHYPO_003243, AHYPO_007919, AHYPO_007684, AHYPO_013440, AHYPO_022833, AHYPO_018712, AHYPO_004279, AHYPO_002617, AHYPO_010119, AHYPO_010287, AHYPO_005643, AHYPO_022878, AHYPO_021559, AHYPO_008125,
AHYPO_002640, AHYPO_010669, AHYPO_013269, AHYPO_013285, AHYPO_001772, AHYPO_009119, AHYPO_009087, AHYPO_008491, AHYPO_000066, AHYPO_012414, AHYPO_002494, AHYPO_015183, AHYPO_005069, AHYPO_020886, AHYPO_022123, AHYPO_002991, AHYPO_006168, AHYPO_013123, AHYPO_001391, AHYPO_018204, AHYPO_008592, AHYPO_006744, AHYPO_006578, AHYPO_021643, AHYPO_005294,
AHYPO_011808, AHYPO_013490, AHYPO_007691, AHYPO_014484, AHYPO_002158, AHYPO_005640, AHYPO_008837, AHYPO_007123, AHYPO_019636, AHYPO_006702, AHYPO_019932, AHYPO_017555, AHYPO_022178, AHYPO_004159, AHYPO_015278, AHYPO_018181, AHYPO_005119, AHYPO_001415, AHYPO_019448, AHYPO_012710, AHYPO_014747, AHYPO_004507, AHYPO_004835, AHYPO_017735, AHYPO_022786,
AHYPO_022548, AHYPO_011652, AHYPO_007186, AHYPO_008141, AHYPO_018859, AHYPO_007825, AHYPO_020033, AHYPO_015113, AHYPO_013737, AHYPO_015646, AHYPO_002187, AHYPO_007880, AHYPO_015048, AHYPO_012304, AHYPO_002266, AHYPO_009219, AHYPO_022441, AHYPO_019369, AHYPO_002645, AHYPO_001943, AHYPO_003491, AHYPO_007455, AHYPO_005368, AHYPO_011949, AHYPO_007822,
AHYPO_008987, AHYPO_008314, AHYPO_011431, AHYPO_014045, AHYPO_000690, AHYPO_006352, AHYPO_009098, AHYPO_011389, AHYPO_011104, AHYPO_003957, AHYPO_003865, AHYPO_000283, AHYPO_015769, AHYPO_003524, AHYPO_003308, AHYPO_011198, AHYPO_000946, AHYPO_015621, AHYPO_007266, AHYPO_007497, AHYPO_019978, AHYPO_017745, AHYPO_018954, AHYPO_009819, AHYPO_016902,
AHYPO_005808, AHYPO_013450, AHYPO_005971, AHYPO_013926, AHYPO_004860, AHYPO_002736, AHYPO_014647, AHYPO_000245, AHYPO_009613, AHYPO_011896, AHYPO_003415, AHYPO_014023, AHYPO_022735, AHYPO_001033, AHYPO_018447, AHYPO_020809, AHYPO_014941, AHYPO_010927, AHYPO_004885, AHYPO_002217, AHYPO_013326, AHYPO_000479, AHYPO_019013, AHYPO_000459, AHYPO_012205,
AHYPO_015674, AHYPO_022312, AHYPO_001453, AHYPO_005724, AHYPO_005766, AHYPO_013187, AHYPO_019173, AHYPO_019266, AHYPO_015288, AHYPO_019377, AHYPO_003199, AHYPO_015494, AHYPO_020236, AHYPO_013550, AHYPO_011225, AHYPO_004221, AHYPO_001630, AHYPO_006759, AHYPO_019005, AHYPO_000886, AHYPO_017707, AHYPO_015378, AHYPO_005218, AHYPO_013558, AHYPO_020761,
AHYPO_002807, AHYPO_003298, AHYPO_020940, AHYPO_008430, AHYPO_018318, AHYPO_018090, AHYPO_015737, AHYPO_009284, AHYPO_002663, AHYPO_000774, AHYPO_022268, AHYPO_018462, AHYPO_004561, AHYPO_000912, AHYPO_018596, AHYPO_006575, AHYPO_014188, AHYPO_007902, AHYPO_002273, AHYPO_019070, AHYPO_016331, AHYPO_013492, AHYPO_015657, AHYPO_016428, AHYPO_005273,
AHYPO_003624, AHYPO_020882, AHYPO_020486, AHYPO_018360, AHYPO_017885, AHYPO_015707, AHYPO_000943, AHYPO_004010, AHYPO_011309, AHYPO_001461, AHYPO_022043, AHYPO_003939, AHYPO_003557, AHYPO_001965, AHYPO_012350, AHYPO_006916, AHYPO_018041, AHYPO_020209, AHYPO_020079, AHYPO_009251, AHYPO_007685, AHYPO_015042, AHYPO_002242, AHYPO_010799, AHYPO_000104,
AHYPO_003409, AHYPO_012704, AHYPO_009937, AHYPO_015296, AHYPO_002568, AHYPO_000834, AHYPO_010932, AHYPO_015606, AHYPO_009993, AHYPO_001327, AHYPO_007480, AHYPO_000444, AHYPO_002351, AHYPO_009283, AHYPO_020145, AHYPO_001852, AHYPO_004438, AHYPO_009024, AHYPO_022116, AHYPO_008783, AHYPO_018849, AHYPO_007671, AHYPO_008537, AHYPO_011176, AHYPO_009881,
AHYPO_017166, AHYPO_015464, AHYPO_011580, AHYPO_008417, AHYPO_018417, AHYPO_009811, AHYPO_012209, AHYPO_016676, AHYPO_020021, AHYPO_008794, AHYPO_003575, AHYPO_004303, AHYPO_011321, AHYPO_002180, AHYPO_018209, AHYPO_008394, AHYPO_006477, AHYPO_022931, AHYPO_017788, AHYPO_021308, AHYPO_001925, AHYPO_004844, AHYPO_000156, AHYPO_019363, AHYPO_008294,
AHYPO_013236, AHYPO_018601, AHYPO_012389, AHYPO_000505, AHYPO_008558, AHYPO_010303, AHYPO_014936, AHYPO_018438, AHYPO_018821, AHYPO_013079, AHYPO_009080, AHYPO_010867, AHYPO_010685, AHYPO_000781, AHYPO_002871, AHYPO_000531, AHYPO_017816, AHYPO_023021, AHYPO_020084, AHYPO_004125, AHYPO_014833, AHYPO_007336, AHYPO_013261, AHYPO_011214, AHYPO_008030,
AHYPO_010017, AHYPO_012776, AHYPO_013145, AHYPO_015179, AHYPO_017463, AHYPO_019630, AHYPO_020431, AHYPO_004547, AHYPO_018225, AHYPO_017322, AHYPO_016420, AHYPO_004818, AHYPO_010123, AHYPO_006428, AHYPO_008281, AHYPO_019527, AHYPO_015081, AHYPO_003285, AHYPO_005578, AHYPO_009310, AHYPO_003656, AHYPO_019526, AHYPO_012583, AHYPO_022972, AHYPO_001147,
AHYPO_007675, AHYPO_001330, AHYPO_007113, AHYPO_002258, AHYPO_011053, AHYPO_008708, AHYPO_010315, AHYPO_002848, AHYPO_016114, AHYPO_009111, AHYPO_005761, AHYPO_009218, AHYPO_019658, AHYPO_008166, AHYPO_013814, AHYPO_009736, AHYPO_011914, AHYPO_001773, AHYPO_008293, AHYPO_021932, AHYPO_019404, AHYPO_011883, AHYPO_011280, AHYPO_020839, AHYPO_003279,
AHYPO_001955, AHYPO_002486, AHYPO_008348, AHYPO_002777, AHYPO_009292, AHYPO_018562, AHYPO_001160, AHYPO_001725, AHYPO_004152, AHYPO_016036, AHYPO_003416, AHYPO_014272, AHYPO_008639, AHYPO_012748, AHYPO_017543, AHYPO_005532, AHYPO_009557, AHYPO_012775, AHYPO_012831, AHYPO_019323, AHYPO_001911, AHYPO_010839, AHYPO_011643, AHYPO_021384, AHYPO_008554,
AHYPO_003799, AHYPO_014253, AHYPO_014288, AHYPO_009615, AHYPO_022278, AHYPO_006092, AHYPO_010449, AHYPO_021534, AHYPO_001507, AHYPO_005967, AHYPO_003805, AHYPO_006568, AHYPO_007508, AHYPO_002658, AHYPO_004819, AHYPO_017564, AHYPO_003877, AHYPO_008707, AHYPO_006215, AHYPO_000412, AHYPO_007686, AHYPO_008576, AHYPO_008435, AHYPO_000649, AHYPO_013469,
AHYPO_010141, AHYPO_003566, AHYPO_008913, AHYPO_000583, AHYPO_012567, AHYPO_008086, AHYPO_022215, AHYPO_017167, AHYPO_011860, AHYPO_000902, AHYPO_010827, AHYPO_008927, AHYPO_003156, AHYPO_018172, AHYPO_022689, AHYPO_022971, AHYPO_004115, AHYPO_013739, AHYPO_020914, AHYPO_016640, AHYPO_015614, AHYPO_009252, AHYPO_005215, AHYPO_007275, AHYPO_014047,
AHYPO_017064, AHYPO_011853, AHYPO_015064, AHYPO_008476, AHYPO_016910, AHYPO_018536, AHYPO_010477, AHYPO_013211, AHYPO_008835, AHYPO_009375, AHYPO_012535, AHYPO_010731, AHYPO_003153, AHYPO_008560, AHYPO_003930, AHYPO_016182, AHYPO_004447, AHYPO_020054, AHYPO_007277, AHYPO_012014, AHYPO_001808, AHYPO_002209, AHYPO_008959, AHYPO_005309, AHYPO_006233,
AHYPO_015119, AHYPO_005622, AHYPO_018073, AHYPO_012773, AHYPO_015620, AHYPO_005399, AHYPO_007103, AHYPO_018116, AHYPO_000285, AHYPO_004597, AHYPO_001418, AHYPO_022760, AHYPO_019944, AHYPO_020451, AHYPO_002361, AHYPO_003510, AHYPO_018048, AHYPO_010775, AHYPO_009815, AHYPO_004666

Regulon: AHYPO_006230 targets
